# Cell wall organisation > pectin > homogalacturonan > modification and degradation > pectin methylesterase inhibitor

Organism: Arabidopsis thaliana
Source: MapMan bin assignment (PLAZA 5.0)

Genes assigned to this bin (2):
- PMEI1 (pectin methylesterase inhibitor 1)
- PMEI2 (pectin methylesterase inhibitor 2)

Identifier: 21.3.1.2.2
Parent bin: Cell wall organisation > pectin > homogalacturonan > modification and degradation
